L-threonine biosynthesis in Gracilibacillus ureilyticus

Class: Amino-acid biosynthesis. Proteins placed by automatic annotation (unreviewed entries).

Sub-pathway: L-threonine from L-aspartate
Step 1 of 5: aspartate kinase (EC 2.7.2.4). Genes: SAMN04487944_101154 (A0A1H9L8L4), SAMN04487944_101429 (A0A1H9LWM7)
  L-aspartate + ATP = 4-phospho-L-aspartate + ADP [RHEA:23776]
Step 2 of 5: aspartate-semialdehyde dehydrogenase (EC 1.2.1.11). Genes: asd (SAMN04487944_101153, A0A1H9L951)
  L-aspartate 4-semialdehyde + phosphate + NADP(+) = 4-phospho-L-aspartate + NADPH + H(+) [RHEA:24284]
Step 3 of 5: homoserine dehydrogenase (EC 1.1.1.3). Genes: SAMN04487944_11024 (A0A1H9S1M1)
  L-homoserine + NADP(+) = L-aspartate 4-semialdehyde + NADPH + H(+) [RHEA:15761]
Step 4 of 5: homoserine kinase (EC 2.7.1.39). Genes: thrB (SAMN04487944_11022, A0A1H9S254)
  L-homoserine + ATP = O-phospho-L-homoserine + ADP + H(+) [RHEA:13985]
Step 5 of 5: threonine synthase (EC 4.2.3.1). Genes: SAMN04487944_11023 (A0A1H9S1K4)
  O-phospho-L-homoserine + H2O = L-threonine + phosphate [RHEA:10840]
